Organism: Blastomonas ursincola. Proteins placed by automatic annotation (unreviewed entries).

Member: cytochrome-c oxidase (EC 7.1.1.9). Genes: ctaD (FG486_01905, A0A7V8RAW4), ccoN (FG486_05535, A0A7V8U888)
  4 Fe(II)-[cytochrome c] + O2 + 8 H(+)(in) = 4 Fe(III)-[cytochrome c] + 2 H2O + 4 H(+)(out) [RHEA:11436]
Other members. Genes: ccoP (FG486_05550, A0A7V8RC82)

Pathway: oxidative phosphorylation (energy metabolism) in Blastomonas ursincola.
